XMP biosynthesis via de novo pathway in Hwanghaeella grinnelliae

Class: Purine metabolism. Proteins placed by automatic annotation (unreviewed entries).

Sub-pathway: XMP from IMP
Step 1 of 1: IMP dehydrogenase (EC 1.1.1.205). Genes: guaB (EOI86_10270, A0A3S2WVR1)
  IMP + NAD(+) + H2O = XMP + NADH + H(+) [RHEA:11708]
